Target: Gps1
Organism: Rattus norvegicus (translated from human by orthology)
Identifier: A0A0G2JT06

Regulation collected from pathway and interaction resources:
Atr acts on Gps1 [HPRD, PhosphoSite, SPIKE, iPTMnet, phosphoELM; PMID 26986008, 18077418]
A6J4J4 acts on Gps1 [PhosphoSite, SPIKE; PMID 17525332]
Esr1 regulates transcription of Gps1 [HTRIdb; PMID 18414489]
Myc (Myc proto-oncogene protein) regulates transcription of Gps1 [HTRIdb; PMID 18414489]
Binding partners, no direction known: A0A8I6ARY2 [HPRD, SPIKE; PMID 16169070]; A6I047 [HINT, Lit-BM-17; PMID 22767593, 27029275, 33961781, 35271311, 16949367]; Cops2 [HINT, HPRD, HuRI, InnateDB, IntAct, Lit-BM-17; PMID 10903862, 11114242, 11285227, 11337588, 19141280, 20399188, 24421388, 25043011, 27029275, 31444342, 32034103, 33961781, 38332366, 19444310, 32296183, 16045761, 22414063, 26186194]; Cops3 [HINT, HPRD, InnateDB, Lit-BM-17; PMID 10903862, 11114242, 11285227, 11337588, 19141280, 20399188, 24421388, 25043011, 27029275, 31444342, 32034103, 33961781, 38332366, 19444310, 9535219, 16036220, 22414063, 26186194]; Cops5 [HINT, HPRD, InnateDB, IntAct; PMID 19444310, 19615732, 20399188, 24421388, 27029275, 32034103, 33961781, 11285227, 11337588]; Cops6 [HINT, HPRD; PMID 19141280, 19615732, 20399188, 24421388, 25043011, 27029275, 31444342, 32034103, 33961781, 38332366, 11285227, 11337588]; Cops7a [HINT, HPRD; PMID 20399188, 25043011, 27029275, 33961781, 11285227, 11337588]; Cops8 [BioGRID, HINT, HPRD, InnateDB; PMID 12324474, 19141280, 20399188, 24421388, 25043011, 27029275, 31444342, 32034103, 33961781, 11285227, 11337588, 19444310]; Cul1 [HINT, HPRD, InnateDB; PMID 19141280, 21145461, 11337588, 16036220]; Cul3 [HINT, HPRD; PMID 27029275, 33961781, 34591642, 37207277, 11337588]; Gfer [IntAct, SPIKE; PMID 15304329]